Organism: Photobacterium chitinilyticum. Proteins placed by automatic annotation (unreviewed entries).

Sub-pathway: sulfite from sulfate
Step 1 of 3: sulfate adenylyltransferase (EC 2.7.7.4). Genes: cysD (EDI28_24025, A0A444JIV0), cysN (EDI28_24020, A0A444JIV2)
  sulfate + ATP + H(+) = adenosine 5'-phosphosulfate + diphosphate [RHEA:18133]
Step 2 of 3: adenylyl-sulfate kinase (EC 2.7.1.25). Genes: cysC (EDI28_24010, A0A444JIU4)
  adenosine 5'-phosphosulfate + ATP = 3'-phosphoadenylyl sulfate + ADP + H(+) [RHEA:24152]
Step 3 of 3: phosphoadenylyl-sulfate reductase (thioredoxin) (EC 1.8.4.8). Genes: cysH (EDI28_24070, A0A3S3QLS0)
  [thioredoxin]-disulfide + sulfite + adenosine 3',5'-bisphosphate + 2 H(+) = [thioredoxin]-dithiol + 3'-phosphoadenylyl sulfate [RHEA:11724]

Sub-pathway: hydrogen sulfide from sulfite (NADPH route)
Step 1 of 1: assimilatory sulfite reductase (NADPH) (EC 1.8.1.2). Genes: cysI (EDI28_24075, A0A3S3REA0), cysJ (EDI28_24080, A0A444JIW3)
  hydrogen sulfide + 3 NADP(+) + 3 H2O = sulfite + 3 NADPH + 4 H(+) [RHEA:13801]

Pathway: hydrogen sulfide biosynthesis (sulfur metabolism) in Photobacterium chitinilyticum.
